Organism: Spirodela polyrhiza
Source: MapMan bin assignment (PLAZA 5.0)

Genes assigned to this bin (1):
- Spipo8G0049700

MapMan bin: Photosynthesis > photophosphorylation > photosystem II > photosynthetic acclimation > regulatory phosphorylation > phosphatase (PPH1/TAP38)
Identifier: 1.1.1.5.1.3
Parent bin: Photosynthesis > photophosphorylation > photosystem II > photosynthetic acclimation > regulatory phosphorylation
